Phospholipid metabolism in Aegotheles bennettii

Class: Lipid metabolism. Proteins placed by automatic annotation (unreviewed entries).

Member: phosphatidate phosphatase (EC 3.1.3.4); diacylglycerol diphosphate phosphatase (EC 3.6.1.75); 2-lysophosphatidate phosphatase (EC 3.1.3.106). Genes: Plpp1 (AEGBEN_R01251, A0A7K6TUD9)
  a 1,2-diacyl-sn-glycero-3-phosphate + H2O = a 1,2-diacyl-sn-glycerol + phosphate [RHEA:27429]
  sphing-4-enine 1-phosphate + H2O = sphing-4-enine + phosphate [RHEA:27518]
  an N-acylsphing-4-enine 1-phosphate + H2O = an N-acylsphing-4-enine + phosphate [RHEA:33743]
  (9Z)-octadecenoyl-sn-glycero-3-phosphate + H2O = (9Z-octadecenoyl)-glycerol + phosphate [RHEA:50884]
  a monoacyl-sn-glycero-3-phosphate + H2O = a monoacylglycerol + phosphate [RHEA:46736]
  N-(octanoyl)-sphing-4-enine-1-phosphate + H2O = N-octanoylsphing-4-enine + phosphate [RHEA:62040]
  N-(9Z-octadecenoyl)-ethanolamine phosphate + H2O = N-(9Z-octadecenoyl) ethanolamine + phosphate [RHEA:62160]
  1,2-di-(9Z-octadecenoyl)-sn-glycero-3-phosphate + H2O = 1,2-di-(9Z-octadecenoyl)-sn-glycerol + phosphate [RHEA:43244]
  1,2-dihexadecanoyl-sn-glycero-3-phosphate + H2O = 1,2-dihexadecanoyl-sn-glycerol + phosphate [RHEA:43236]
  1-(9Z-octadecenoyl)-sn-glycero-3-phosphate + H2O = 1-(9Z-octadecenoyl)-sn-glycerol + phosphate [RHEA:39835]
  a 1,2-diacyl-sn-glycerol 3-diphosphate + H2O = a 1,2-diacyl-sn-glycero-3-phosphate + phosphate + H(+) [RHEA:27449]
  1-hexadecanoyl-2-(9Z-octadecenoyl)-sn-glycero-3-phosphate + H2O = 1-hexadecanoyl-2-(9Z-octadecenoyl)-sn-glycerol + phosphate [RHEA:41255]
  a 1-acyl-sn-glycero-3-phosphate + H2O = a 1-acyl-sn-glycerol + phosphate [RHEA:33155]
Other members. Genes: Lpcat1 (AEGBEN_R08428, A0A7K6TLV2), Plpp5 (AEGBEN_R13119, A0A7K6U9Y1), Plpp4 (AEGBEN_R06523, A0A7K6UHB8)
